Molybdopterin biosynthesis in Pleomorphomonas SM30

Genome GCA_003966995.1 (Alphaproteobacteria); 11 of 12 orthologous groups present.

- ModA, ABC-type molybdate transport system, periplasmic component (COG0725): OHA_1_03412 (BBE73796.1, 259 aa)
- ModB, ABC-type molybdate transport system, permease component (COG4149): OHA_1_03411 (BBE73795.1, 229 aa)
- ModC, ABC-type molybdate transport system, ATPase component (COG4148): OHA_1_03410 (BBE73794.1, 360 aa)
- MoaA, GTP 3',8-cyclase MoaA (COG2896; EC 4.1.99.22): OHA_1_01444 (BBE71859.1, 342 aa)
- MoaC, Molybdenum cofactor biosynthesis enzyme MoaC (COG0315; EC 4.6.1.17): OHA_1_00189 (BBE70625.1, 180 aa)
- MoaE, Molybdopterin synthase catalytic subunit MoaE (COG0314; EC 2.8.1.12): OHA_1_02348 (BBE72750.1, 155 aa)
- MoaD, Molybdopterin synthase sulfur carrier subunit MoaD (COG1977; EC 2.8.1.12): OHA_1_02347 (BBE72749.1, 87 aa)
- MobA, Molybdopterin-guanine dinucleotide biosynthesis protein A (COG0746; EC 2.7.7.77): OHA_1_01434 (BBE71849.1, 217 aa)
- ThiF, Molybdopterin biosynthesis adenylyltransferase (COG0476; EC 2.7.7.80): OHA_1_03241 (BBE73627.1, 253 aa)
- MoeA, Molybdopterin Mo-transferase (COG0303; EC 2.10.1.1): OHA_1_00188 (BBE70624.1, 400 aa), OHA_1_03279 (BBE73665.1, 549 aa)
- MoaB, Molybdopterin adenylyltransferase MoaB/MogA (COG0521; EC 2.7.7.75): OHA_1_03408 (BBE73792.1, 173 aa)
Not found in this genome: MobB (COG1763)
